Uracil Degradation III (PW491743)

Organism: Fusobacterium periodonticum 1_1_41FAA
Category: Metabolic
Propagated by homology from PW002026

Description:
Uracil is a pyrimidine nucleobase found in RNA, and can be used as a source of nitrogen for E. coli. There are at least three pathways through which uracil is degraded. This one begins with uracil, which originates from purine degradation. The putative monooxygenase enzyme rutA catalyzes the breakdown of uracil into peroxyaminoacrylate, using FMNH2 as a cofactor. Peroxyaminoacrylate is then broken down into both carbamic acid and 3-aminoacrylate following the addition of a water molecule by the putative isochorismatase family protein rutB. Carbamic acid can then spontaneously, with the addition of a hydrogen ion, split into an ammonium ion and a molecule of carbon dioxide. 3-aminoacrylate, on the other hand, is catalyzed by the UPF0076 protein rutC to form 2-aminoacrylic acid. This compound enters into a reaction catalyzed by protein rutD, which adds a water molecule and hydrogen ion and forms malonic semialdehyde with ammonium being a byproduct. Finally, the putative NADH dehydrogenase/NAD(P)H nitroreductase rutE complex converts malonic semialdehyde into hydroxypropionic acid, which is then used to form other necessary chemicals. The ammonium ions produced will be the important source of nitrogen for the bacteria.

Genes in the diagram:
HMPREF0400_00435, HMPREF0400_01018, HMPREF0400_00816, HMPREF0400_01693, HMPREF0400_00395

Compounds and other labels in the diagram:
2-Aminoacrylic acid; 3-Aminoacrylate; Ammonium; an unknown oxidized electron acceptor; an unknown reduced electron acceptor; Carbamic acid; Carbon dioxide; Flavin Mononucleotide; FMNH2; Hydrogen Ion; Hydroxypropionic acid; Malonic semialdehyde; NADP; NADPH; Oxygen; Peroxyaminoacrylate; Uracil; Water